Pathway: Polyketide sugar unit biosynthesis - Aquihabitans sp. G128
KEGG pathway aqz00523
Organism: Aquihabitans sp. G128 (Prokaryotes > Bacteria > Actinomycetota > Aquihabitans)
Projected from a reference pathway through KEGG orthologs, so not all of it need apply to this organism.
Class: Metabolism > Metabolism of terpenoids and polyketides

dTDP-L-Rha biosynthesis, Glc-1P => dTDP-L-Rha (module M00793, complete in this genome)
1) D-Glucose 1-phosphate => dTDP-glucose. dTTP + D-Glucose 1-phosphate <=> Diphosphate + dTDP-glucose (R02328, EC 2.7.7.24). Catalysed by glucose-1-phosphate thymidylyltransferase: KSP35_01125.
2) dTDP-glucose => dTDP-4-oxo-6-deoxy-D-glucose. dTDP-glucose <=> dTDP-4-oxo-6-deoxy-D-glucose + H2O (R06513, EC 4.2.1.46). Catalysed by dTDP-glucose 4,6-dehydratase: KSP35_00825, rfbB (KSP35_01115).
3) dTDP-4-oxo-6-deoxy-D-glucose <=> dTDP-4-dehydro-beta-L-rhamnose (R06514, EC 5.1.3.13). Catalysed by dTDP-4-dehydrorhamnose 3,5-epimerase: KSP35_01120.
4) dTDP-4-dehydro-beta-L-rhamnose => dTDP-L-rhamnose. dTDP-L-rhamnose + NADP+ <=> dTDP-4-dehydro-beta-L-rhamnose + NADPH + H+ (R02777, EC 1.1.1.133). Catalysed by dTDP-4-dehydrorhamnose reductase: rfbD (KSP35_01110).

Further reactions
dTDP-6-deoxy-beta-L-talose <=> dTDP-L-rhamnose (R10279, EC 5.1.3.25). Catalysed by dTDP-L-rhamnose 4-epimerase: KSP35_14800.

Modules complete in this genome
dTDP-L-Rha biosynthesis, Glc-1P => dTDP-L-Rha (M00793)
